Clusters of the STRING functional association network
Organism: Lysobacter enzymogenes

Mixed, incl. Peptidase M13, and Glutathione synthase activity: xpsG, GLE_3484, GLE_3486, GLE_3487, GLE_3488, GLE_5170, GLE_5171
Peptidase M13, and beta-Lactam resistance: GLE_0474, GLE_0475, GLE_1994, GLE_1995, GLE_1996
Mixed, incl. Major facilitator, sugar transporter-like, and Cellular response to pH: GLE_2069, GLE_2070, GLE_3737, GLE_3739, dctA, GLE_3901, GLE_4001, GLE_4002, GLE_4720, proY, GLE_5065, GLE_5066
Mixed, incl. Amino acid permease, conserved site, and Gfo/Idh/MocA-like oxidoreductase, C-terminal: GLE_2069, GLE_2070, GLE_3901, GLE_4720, proY
Mixed, incl. Protein of unknown function DUF1684, and Acetyltransferase (GNAT) domain: GLE_0876, GLE_2043, GLE_2044, GLE_2045, GLE_2562, GLE_3164, GLE_3166, GLE_4354, GLE_4355, GLE_4356, GLE_4357, GLE_4358, GLE_4359
Mixed, incl. Protein of unknown function DUF1684, and Peptidase family M20/M25/M40: GLE_0876, GLE_2043, GLE_2044, GLE_2045, GLE_2562
Mixed, incl. Acetyltransferase (GNAT) domain, and Haloacid dehalogenase-like hydrolase: GLE_4354, GLE_4355, GLE_4356, GLE_4357, GLE_4358, GLE_4359
Mostly uncharacterized, incl. 3-demethylubiquinone-9 3-methyltransferase, and Hly-III: GLE_1114, GLE_1115, GLE_1116, GLE_1117, prfC, GLE_1119, GLE_1797, GLE_1798, GLE_2212, GLE_2213, GLE_2214, GLE_2437, GLE_2439, GLE_2745, GLE_2746, GLE_2748, GLE_2750, GLE_4154, GLE_4155, GLE_4157, GLE_4158, nrdR, GLE_4160, GLE_4730, GLE_4732, GLE_4733, GLE_4734, GLE_4759, GLE_4760, GLE_4761, GLE_4941, GLE_4942, GLE_4943
Mostly uncharacterized, incl. 3-demethylubiquinone-9 3-methyltransferase, and Hly-III: GLE_1114, GLE_1115, GLE_1116, GLE_1117, prfC, GLE_1119, GLE_1797, GLE_1798, GLE_2212, GLE_2213, GLE_2214, GLE_2437, GLE_2439, GLE_2745, GLE_2746, GLE_2748, GLE_2750, GLE_4730, GLE_4732, GLE_4733, GLE_4734, GLE_4759, GLE_4760, GLE_4761, GLE_4941, GLE_4942, GLE_4943
Mostly uncharacterized, incl. 3-demethylubiquinone-9 3-methyltransferase, and Ubiquinone binding: GLE_1797, GLE_1798, GLE_2745, GLE_2746, GLE_2748, GLE_2750, GLE_4730, GLE_4732, GLE_4733, GLE_4734, GLE_4759, GLE_4760, GLE_4761, GLE_4941, GLE_4942, GLE_4943
Mixed, incl. 3-demethylubiquinone-9 3-methyltransferase, and Ubiquinone binding: GLE_1797, GLE_1798, GLE_4730, GLE_4759, GLE_4760, GLE_4761
Mixed, incl. Polysaccharide binding, and PepSY domain: GLE_4732, GLE_4733, GLE_4734, GLE_4941, GLE_4942, GLE_4943
Mostly uncharacterized, incl. Hly-III, and HNH nuclease: GLE_1114, GLE_1115, GLE_1116, GLE_1117, prfC, GLE_1119, GLE_2212, GLE_2213, GLE_2214, GLE_2437, GLE_2439
Mixed, incl. Hly-III, and AsmA-like C-terminal region: GLE_1114, GLE_1115, GLE_1116, GLE_1117, prfC, GLE_1119
Mixed, incl. HNH nuclease, and Protein of unknown function DUF6229: GLE_2212, GLE_2213, GLE_2214, GLE_2437, GLE_2439
Mixed, incl. ATP cone domain, and TonB, C-terminal: GLE_4155, GLE_4157, GLE_4158, nrdR, GLE_4160
Mixed, incl. Response to organic substance, and ADP binding: GLE_0170, GLE_0384, GLE_0385, GLE_0386, GLE_1534, GLE_1535, GLE_1536, GLE_1537, GLE_3645, GLE_4799, GLE_4800, GLE_4825, GLE_4826, fghA, GLE_4841, GLE_4842, GLE_4843, GLE_4844, GLE_4846, GLE_4847
Mixed, incl. Response to organic substance, and ADP binding: GLE_0170, GLE_4799, GLE_4800, fghA, GLE_4841, GLE_4842, GLE_4843, GLE_4844, GLE_4846, GLE_4847
Mixed, incl. Serine esterase, and Naphthalene degradation: fghA, GLE_4841, GLE_4842, GLE_4843, GLE_4844
Mixed, incl. CENP-V/GFA domain: GLE_1534, GLE_1535, GLE_1536, GLE_1537, GLE_4825, GLE_4826
Mixed, incl. Amino acid transmembrane transporter activity, and AsnC-type HTH domain: GLE_0241, GLE_0985, GLE_0987, GLE_1409, GLE_1410, GLE_2039, GLE_2040, GLE_2041, GLE_2042, GLE_2961, GLE_3226, GLE_3227, lnt, GLE_3229, GLE_3230, GLE_3231, GLE_3232, GLE_3233, GLE_3234, GLE_3235, GLE_3431, GLE_3432, GLE_3454, GLE_3455, GLE_3456, GLE_3719, GLE_3720, GLE_3721, GLE_3722, GLE_4386, GLE_4387, GLE_4388, rarD, yedA, GLE_4469, GLE_4470, GLE_4576, GLE_4674, GLE_4675, GLE_4676, GLE_4677, GLE_5253
Mixed, incl. Amino acid transmembrane transporter activity, and AsnC-type HTH domain: GLE_0241, GLE_0985, GLE_0987, GLE_1409, GLE_1410, GLE_2039, GLE_2040, GLE_2041, GLE_2042, GLE_2961, GLE_3431, GLE_3432, GLE_4386, GLE_4387, GLE_4388, rarD, yedA, GLE_4469, GLE_4470, GLE_4576, GLE_4674, GLE_4675, GLE_4676, GLE_4677, GLE_5253
Mixed, incl. AsnC-type HTH domain, and Sulfur amino acid transmembrane transporter activity: GLE_1409, GLE_1410, GLE_4386, GLE_4387, GLE_4388, rarD, yedA, GLE_4469, GLE_4470, GLE_4674, GLE_4675, GLE_4676, GLE_4677, GLE_5253
AsnC-type HTH domain, and Nitrogen utilization: GLE_4674, GLE_4675, GLE_4676, GLE_4677, GLE_5253
Mixed, incl. Cell cycle protein, and Penicillin-binding Protein dimerisation domain: mrdB, mrdA, mreD, mreC, mreB
Mixed, incl. Sulfur amino acid transmembrane transporter activity, and AsnC-type HTH domain: GLE_1409, GLE_1410, rarD, yedA, GLE_4469, GLE_4470
Mixed, incl. LysE type translocator, and Transcription regulator HTH, AsnC-type, conserved site: GLE_0241, GLE_0985, GLE_0987, GLE_2039, GLE_2040, GLE_2041, GLE_2042, GLE_2961, GLE_3431, GLE_3432, GLE_4576
LysE type translocator, and Transcription regulator HTH, AsnC-type, conserved site: GLE_0241, GLE_2961, GLE_3431, GLE_3432, GLE_4576
Mostly uncharacterized, incl. DJ-1/PfpI, and Sulfite exporter TauE/SafE: GLE_3226, GLE_3227, lnt, GLE_3229, GLE_3230, GLE_3231, GLE_3232, GLE_3233, GLE_3234, GLE_3235, GLE_3454, GLE_3455, GLE_3456, GLE_3719, GLE_3720, GLE_3721, GLE_3722
Mixed, incl. DJ-1/PfpI, and Sulfite exporter TauE/SafE: GLE_3226, GLE_3227, lnt, GLE_3229, GLE_3230, GLE_3231, GLE_3232, GLE_3233, GLE_3234, GLE_3235
Mixed, incl. DJ-1/PfpI, and Sulfite exporter TauE/SafE: GLE_3231, GLE_3232, GLE_3233, GLE_3234, GLE_3235
Mixed, incl. Lipoprotein metabolic process, and Amino acid/polyamine transporter I: GLE_3226, GLE_3227, lnt, GLE_3229, GLE_3230
Mixed, incl. Methane metabolism, and YcaO-like domain: GLE_0407, GLE_0409, GLE_0410, GLE_0411, GLE_0412, GLE_0413, GLE_0414, GLE_0415, GLE_0416, GLE_0417, GLE_2393, GLE_4167, GLE_4168, rnz, GLE_5063, GLE_5064
Mixed, incl. YcaO-like domain, and Endomembrane system: GLE_0411, GLE_0412, GLE_0413, GLE_0414, GLE_0415, GLE_0416
Mixed, incl. tRNA 3-trailer cleavage, and His-Me finger superfamily: GLE_2393, GLE_4167, GLE_4168, rnz, GLE_5063, GLE_5064
Mixed, incl. Protein of unknown function DUF6229, and Acetyltransferase (GNAT) family: GLE_0556, GLE_0557, GLE_0559, GLE_0560, GLE_0561, GLE_0562
Mostly uncharacterized, incl. Tetracyclin repressor-like, C-terminal domain superfamily, and Peptidase S1, PA clan, chymotrypsin-like fold: GLE_0704, GLE_0705, GLE_0706, GLE_0707, GLE_0708, GLE_0709, GLE_0946, GLE_0947, GLE_0949, GLE_1335, GLE_1340, GLE_1366, GLE_1367, GLE_1987, GLE_2721, GLE_2722, GLE_2726, GLE_2727, uvrC, GLE_2850, GLE_2851, GLE_2852, GLE_3339, GLE_3340, GLE_3341, GLE_3342, GLE_3890, GLE_3891, GLE_4735, GLE_4736, GLE_4737, GLE_4755, GLE_4756, GLE_4757, GLE_4758, GLE_4892, GLE_4893, GLE_4895, GLE_4896, GLE_4897, GLE_4898
Mostly uncharacterized, incl. Glycerolipid metabolism, and Peptide antibiotic metabolic process: GLE_0704, GLE_0705, GLE_0706, GLE_0707, GLE_0708, GLE_0709, GLE_1335, GLE_1340, GLE_2850, GLE_2851, GLE_2852, GLE_3890, GLE_3891, GLE_4735, GLE_4736, GLE_4737, GLE_4892, GLE_4893, GLE_4895, GLE_4896, GLE_4897, GLE_4898
Mostly uncharacterized, incl. Peptide antibiotic metabolic process, and O-acyltransferase activity: GLE_1335, GLE_1340, GLE_2850, GLE_2851, GLE_2852, GLE_3890, GLE_3891, GLE_4735, GLE_4736, GLE_4737, GLE_4892, GLE_4893, GLE_4895, GLE_4896, GLE_4897, GLE_4898
Mixed, incl. O-acyltransferase activity, and Endomembrane system: GLE_1335, GLE_1340, GLE_2850, GLE_2851, GLE_2852, GLE_3890, GLE_3891, GLE_4735, GLE_4736, GLE_4737
